Tetrahydrofolate biosynthesis in Desulfurobacterium thermolithotrophum DSM 11699

Class: Cofactor biosynthesis. Proteins placed by automatic annotation (unreviewed entries).

Other members. Genes: Dester_0338 (F0S251)
